D-Alanine metabolism in unclassified Lachnoclostridium (metagenomic species pangenome msp_0254)
Subsystem of Gut microbiome atlas model msp_0254, a genome-scale metabolic model of unclassified Lachnoclostridium (metagenomic species pangenome msp_0254). It holds 3 reactions.
The model file names no subsystems; reactions are grouped by the subsystem or pathway that their identifiers have in BiGG, VMH, KEGG or MetaCyc, so a group may be only a fragment of its pathway.

- L-Alanine <-> D-Alanine in the cytosol. L-Alanine racemase (EC 5.1.1.1), no gene assigned.
- 2-Oxoglutarate + D-Alanine <-> Pyruvate + D-Glutamate in the cytosol. D-Alanine:2-oxoglutarate aminotransferase (EC 2.6.1.21), no gene assigned.
- ATP + 2 D-Alanine -> ADP + Phosphate + H+ + Ala-Ala in the cytosol. D-AlanineD-Alanine ligase (ADP-forming) (EC 6.3.2.4), no gene assigned.